Aminoacyl-tRNA synthetases in TM7 phylum oral taxon 349 PM007

Genome GCA_018127705.1 (Other_Bacteria); 21 of 26 orthologous groups present.

- AlaS, Alanyl-tRNA synthetase (COG0013; EC 6.1.1.7): J5A52_01725 (QUB37986.1, 626 aa)
  tRNA(Ala) + L-alanine + ATP = L-alanyl-tRNA(Ala) + AMP + diphosphate
- AsnS, Aspartyl/asparaginyl-tRNA synthetase (COG0017; EC 6.1.1.22): J5A52_03360 (QUB38006.1, 432 aa), J5A52_03365 (QUB37163.1, 438 aa)
  tRNA(Asn) + L-asparagine + ATP = L-asparaginyl-tRNA(Asn) + AMP + diphosphate + H(+)
- ArgS, Arginyl-tRNA synthetase (COG0018; EC 6.1.1.19): J5A52_00145 (QUB37523.1, 546 aa)
  tRNA(Arg) + L-arginine + ATP = L-arginyl-tRNA(Arg) + AMP + diphosphate
- AspS, Aspartyl-tRNA synthetase (COG0173; EC 6.1.1.12): J5A52_01070 (QUB37687.1, 597 aa)
  tRNA(Asp) + L-aspartate + ATP = L-aspartyl-tRNA(Asp) + AMP + diphosphate
- CysS, Cysteinyl-tRNA synthetase (COG0215; EC 6.1.1.16): J5A52_02615 (QUB37948.1, 127 aa), J5A52_03345 (QUB37160.1, 495 aa)
  tRNA(Cys) + L-cysteine + ATP = L-cysteinyl-tRNA(Cys) + AMP + diphosphate
- GatA, Asp-tRNAAsn/Glu-tRNAGln amidotransferase A subunit or related amidase (COG0154; EC 6.3.5.7): J5A52_02265 (QUB37889.1, 467 aa)
  L-glutamyl-tRNA(Gln) + L-glutamine + ATP + H2O = L-glutaminyl-tRNA(Gln) + L-glutamate + ADP + phosphate + H(+)
- GatB, Asp-tRNAAsn/Glu-tRNAGln amidotransferase B subunit (COG0064): J5A52_02275 (QUB37891.1, 503 aa)
- GatC, Asp-tRNAAsn/Glu-tRNAGln amidotransferase C subunit (COG0721): J5A52_02260 (QUB37888.1, 96 aa)
- HisS, Histidyl-tRNA synthetase (COG0124; EC 6.1.1.21): J5A52_02080 (QUB37857.1, 435 aa), J5A52_02830 (QUB37065.1, 390 aa)
  tRNA(His) + L-histidine + ATP = L-histidyl-tRNA(His) + AMP + diphosphate + H(+)
- IleS, Isoleucyl-tRNA synthetase (COG0060; EC 6.1.1.5): J5A52_04480 (QUB37374.1, 973 aa)
  tRNA(Ile) + L-isoleucine + ATP = L-isoleucyl-tRNA(Ile) + AMP + diphosphate
- LeuS, Leucyl-tRNA synthetase (COG0495; EC 6.1.1.4): J5A52_02025 (QUB37988.1, 708 aa)
  tRNA(Leu) + L-leucine + ATP = L-leucyl-tRNA(Leu) + AMP + diphosphate
- LysU, Lysyl-tRNA synthetase (class II) (COG1190; EC 6.1.1.6): J5A52_04280 (QUB37335.1, 501 aa)
  tRNA(Lys) + L-lysine + ATP = L-lysyl-tRNA(Lys) + AMP + diphosphate
- MetG, Methionyl-tRNA synthetase (COG0143; EC 6.1.1.10): J5A52_01690 (QUB37793.1, 500 aa)
  tRNA(Met) + L-methionine + ATP = L-methionyl-tRNA(Met) + AMP + diphosphate
- PheS, Phenylalanyl-tRNA synthetase alpha subunit (COG0016; EC 6.1.1.20): J5A52_02135 (QUB37867.1, 346 aa)
  tRNA(Phe) + L-phenylalanine + ATP = L-phenylalanyl-tRNA(Phe) + AMP + diphosphate + H(+)
- PheT, Phenylalanyl-tRNA synthetase beta subunit (COG0072; EC 6.1.1.20): J5A52_02150 (QUB37870.1, 846 aa)
  tRNA(Phe) + L-phenylalanine + ATP = L-phenylalanyl-tRNA(Phe) + AMP + diphosphate + H(+)
- ProS, Prolyl-tRNA synthetase (COG0442; EC 6.1.1.15): J5A52_04290 (QUB37337.1, 412 aa)
  tRNA(Pro) + L-proline + ATP = L-prolyl-tRNA(Pro) + AMP + diphosphate
- SerS, Seryl-tRNA synthetase (COG0172; EC 6.1.1.11): J5A52_04215 (QUB37322.1, 417 aa)
  (1) tRNA(Ser) + L-serine + ATP = L-seryl-tRNA(Ser) + AMP + diphosphate + H(+). (2) tRNA(Sec) + L-serine + ATP = L-seryl-tRNA(Sec) + AMP + diphosphate + H(+)
- TrpS, Tryptophanyl-tRNA synthetase (COG0180; EC 6.1.1.2): J5A52_02440 (QUB37923.1, 348 aa)
  tRNA(Trp) + L-tryptophan + ATP = L-tryptophyl-tRNA(Trp) + AMP + diphosphate + H(+)
- TyrS, Tyrosyl-tRNA synthetase (COG0162; EC 6.1.1.1): J5A52_02725 (QUB37970.1, 403 aa)
  tRNA(Tyr) + L-tyrosine + ATP = L-tyrosyl-tRNA(Tyr) + AMP + diphosphate + H(+)
- ThrS, Threonyl-tRNA synthetase (COG0441; EC 6.1.1.3): J5A52_04775 (QUB37422.1, 603 aa)
  tRNA(Thr) + L-threonine + ATP = L-threonyl-tRNA(Thr) + AMP + diphosphate + H(+)
- ValS, Valyl-tRNA synthetase (COG0525; EC 6.1.1.9): J5A52_00070 (QUB37510.1, 851 aa)
  tRNA(Val) + L-valine + ATP = L-valyl-tRNA(Val) + AMP + diphosphate
Not found in this genome: GlyS (COG0751), GlyQ (COG0752), GRS1 (COG0423), LysS (COG1384), SepRS (COG2024)
